A KEGG organism pathway
Organism: Nonomuraea coxensis (Prokaryotes > Bacteria > Actinomycetota > Nonomuraea)
Projected from a reference pathway through KEGG orthologs, so not all of it need apply to this organism.

## Genes
wecA (Nocox_07980): Decaprenyl-phosphate N-acetylglucosaminephosphotransferase [K02851; EC 2.7.8.33, 2.7.8.35]

Name of this pathway: O-Antigen repeat unit biosynthesis - Nonomuraea coxensis
KEGG pathway ncx00542
Class: Metabolism > Glycan biosynthesis and metabolism

O-antigen is a repetitive glycan polymer synthesized as the most variable part in the lipopolysaccharide (LPS) biosynthesis (map00541). Structural diversity of O-antigen repeat units results from genetic diversity as summarized here for completely sequenced Escherichia coli genomes, many of which are for pathogenic strains.
